External stimuli response > pathogen > defense mechanisms > systemic acquired resistance (SAR) > NPR1-interactive transcription factor (TGA)
Medicago truncatula, MapMan bin assignment (PLAZA 5.0)

Identifier: 26.9.3.1.2
Parent bin: External stimuli response > pathogen > defense mechanisms > systemic acquired resistance (SAR)

Genes assigned to this bin (3):
- Medtr5g054900
- Medtr7g089800
- Medtr8g040120
